# Folate transport and metabolism - Legionella israelensis
KEGG pathway lib04981
Organism: Legionella israelensis (Prokaryotes > Bacteria > other Gammaproteobacteria > Legionella)
The steps and any description are KEGG's general ones. This genome's genes are matched to them by orthology.
Class: Organismal Systems > Digestive system

## Genes
* E4T55_04895: 5-formyltetrahydrofolate cyclo-ligase [K01934; EC 6.3.3.2]
* E4T55_08490: dihydrofolate reductase [K00287; EC 1.5.1.3]
* E4T55_03995: serine hydroxymethyltransferase [K00600; EC 2.1.2.1]
* thyA (E4T55_05945): thymidylate synthase [K00560; EC 2.1.1.45]
